Organism: Prunus avium
Source: SweetcherryCyc enzyme list, placed on PMN pathways by enzyme name (computationally predicted pathway/genome database)

Steps:
1. ATP + 5-phospho-α-D-ribose 1-diphosphate <=> 1-(5-phospho-β-D-ribosyl)-ATP + diphosphate (EC 2.4.2.17)
   enzyme: ATP phosphoribosyltransferase, encoded by PAV_SC0000765.1_G060.1.MK, PAV_SC0000765.1_G070.1.MK, PAV_SC0001051.1_G480.1.MK
2. 1-(5-phospho-β-D-ribosyl)-ATP + H2O => 1-(5-phospho-β-D-ribosyl)-AMP + diphosphate + H+ (EC 3.6.1.31)
   enzyme: phosphoribosyl-ATP pyrophosphatase, encoded by PAV_SC0000094.1_G1050.1.MK, PAV_SC0000597.1_G540.1.MK
3. 1-(5-phospho-β-D-ribosyl)-AMP + H2O => 1-(5-phospho-β-D-ribosyl)-5-[(5-phosphoribosylamino)methylideneamino]imidazole-4-carboxamide (EC 3.5.4.19)
   enzyme: phosphoribosyl-AMP cyclohydrolase, encoded by PAV_SC0000094.1_G1050.1.MK, PAV_SC0000597.1_G540.1.MK
4. 1-(5-phospho-β-D-ribosyl)-5-[(5-phosphoribosylamino)methylideneamino]imidazole-4-carboxamide => phosphoribulosylformimino-AICAR-phosphate (EC 5.3.1.16)
   enzyme: 1-(5-phosphoribosyl)-5-[(5-phosphoribosylamino)methylideneamino]imidazole-4-carboxamide isomerase, encoded by PAV_SC0000065.1_G420.1.BR, PAV_SC0012188.1_G010.1.BR, PAV_SC0001338.1_G310.1.BR, PAV_SC0003696.1_G130.1.MK
5. phosphoribulosylformimino-AICAR-phosphate + L-glutamine => H+ + L-glutamate + D-erythro-1-(imidazol-4-yl)-glycerol 3-phosphate + 5-amino-1-(5-phospho-D-ribosyl)imidazole-4-carboxamide (EC 4.3.2.10)
   enzyme: imidazole glycerol phosphate synthase, encoded by PAV_SC0000652.1_G050.1.BR, PAV_SC0000326.1_G490.1.MK
6. D-erythro-1-(imidazol-4-yl)-glycerol 3-phosphate => 3-(imidazol-4-yl)-2-oxopropyl phosphate + H2O (EC 4.2.1.19)
   enzyme: imidazoleglycerol-phosphate dehydratase, encoded by PAV_SC0000449.1_G190.1.MK
7. 3-(imidazol-4-yl)-2-oxopropyl phosphate + L-glutamate <=> L-histidinol phosphate + 2-oxoglutarate (EC 2.6.1.9)
   enzyme: histidinol-phosphate aminotransferase, encoded by PAV_SC0000535.1_G230.1.MK, PAV_SC0004477.1_G020.1.MK
8. L-histidinol phosphate + H2O => histidinol + phosphate (EC 3.1.3.15; location: periplasm (sensu Gram-negative Bacteria), cytosol)
   enzyme: histidinol-phosphatase, encoded by PAV_SC0001518.1_G170.1.MK
9. histidinol + NAD+ <=> H+ + histidinal + NADH (EC 1.1.1.23)
   enzyme: histidinol dehydrogenase, encoded by PAV_SC0000637.1_G030.1.MK
10. histidinal + NAD+ + H2O => 2 H+ + L-histidine + NADH (EC 1.1.1.23)
   enzyme: histidinal dehydrogenase, encoded by PAV_SC0000637.1_G030.1.MK

Genes (16): PAV_SC0000765.1_G060.1.MK, PAV_SC0000765.1_G070.1.MK, PAV_SC0001051.1_G480.1.MK, AT-IE, PAV_SC0000597.1_G540.1.MK, PAV_SC0000065.1_G420.1.BR, PAV_SC0012188.1_G010.1.BR, PAV_SC0001338.1_G310.1.BR, PAV_SC0003696.1_G130.1.MK, PAV_SC0000652.1_G050.1.BR, AT-HF, PAV_SC0000449.1_G190.1.MK, PAV_SC0000535.1_G230.1.MK, PAV_SC0004477.1_G020.1.MK, IMPL2, PAV_SC0000637.1_G030.1.MK

This is the pathway L-histidine biosynthesis

Identifier: HISTSYN-PWY
Pathway class: L-histidine Biosynthesis
Linked pathways: 5-amino-1-(5-phospho-D-ribosyl)imidazole-4-carboxamide -> Inosine-5'-phosphate Biosynthesis; 5-phospho-α-D-ribose 1-diphosphate -> PRPP biosynthesis
Evidence in the reference record: experimental

Summary (from the reference record of this pathway):
The pathway in plants is essentially the same as that operating in microorganisms. However, there are a few noteworthy differences between the plant enzymes and the microbial enzymes: 1) the second and third steps are catalyzed by a single bifunctional enzyme in plants. 2) the fifth step, conversion of phosphoribulosylformimino-AICAR-phosphate (BBM III) to D-erythro-1-(imidazol-4-yl)-glycerol 3-phosphate (IGP) and 5-amino-1-(5-phospho-D-ribosyl)imidazole-4-carboxamide (AICAR), requires two catalytic functions, including the transfer of an amide from L-glutamine, and a cyclization reaction. In prokaryotes, these two catalytic activities are encoded by two genes whose proteins form a complex. In yeast and plants, this conversion is catalyzed by a bifunctional enzyme. 3) like the yeast enzyme but unlike the E. coli enzyme, the plant imidazoleglycerol-phosphate dehydratase is a monofunctional enzyme lacking the histidinol phosphatase activity. In all organisms operating the pathway, the enzyme catalyzing the first step is feedback-inhibited by L-histidine. In plants, the entire pathway is located inside the chloroplast. Plant histidine biosynthesis has been recently reviewed in [PMID 16547652]. The overall level of histidine present in Arabidopsis plants seems to be controlled by the activity of the first enzyme in the pathway because overexpression of either AT1G58080 or AT1G09795 increases the total free histidine content measured in the rosette leaves of Arabidopsis plants. Meanwhile, overexpression of seven downstream genes in the pathway fails to increase the histidine levels [PMID 19486323].
